MapMan bin: Protein modification > cysteine disulfide formation > endoplasmic reticulum > protein disulfide isomerase (PDI-S)
Species: Pisum sativum
Database: MapMan bin assignment (PLAZA 5.0)
Identifier: 18.12.1.6
Parent bin: Protein modification > cysteine disulfide formation > endoplasmic reticulum

Genes assigned to this bin (2):
- Psat3g013080
- Psat6g163280
